Glutamine biosynthesis in Paremcibacter congregatus ZYLT

Genome GCF_006385135.1 (Alphaproteobacteria); 6 of 6 orthologous groups present.

- GdhA, Glutamate dehydrogenase (COG0334; EC 1.4.1.2;EC 1.4.1.4): FIV45_RS08505 (WP_099474594.1, 350 aa)
- GlnA, Glutamine synthetase (COG0174; EC 6.3.1.2): FIV45_RS11450 (WP_099472111.1, 456 aa), FIV45_RS13200 (WP_099475272.1, 469 aa)
- GltB1, Glutamate synthase domain 1 (COG0067; EC 1.4.1.13): FIV45_RS16290 (WP_099473501.1, 1551 aa)
- GltB2, Glutamate synthase domain 2 (COG0069; EC 1.4.1.13): FIV45_RS16290 (WP_099473501.1, 1551 aa), FIV45_RS16730 (WP_204602242.1, 515 aa)
- GltB3, Glutamate synthase domain 3 (COG0070; EC 1.4.1.13): FIV45_RS16290 (WP_099473501.1, 1551 aa)
- GltD, NADPH-dependent glutamate synthase small chain (COG0493; EC 1.4.1.13): FIV45_RS16295 (WP_099473503.1, 473 aa), FIV45_RS16540 (WP_099473594.1, 452 aa)
